Acetyl-CoA biosynthesis in Candidatus Erwinia haradaeae

Class: Metabolic intermediate biosynthesis. Proteins placed by automatic annotation (unreviewed entries).

Sub-pathway: acetyl-CoA from acetate
Step 1 of 2: acetate kinase (EC 2.7.2.1). Genes: ackA (ERCIPSTX3056_110, A0A451DJ12)
  acetate + ATP = acetyl phosphate + ADP [RHEA:11352]
Step 2 of 2: phosphate acetyltransferase (EC 2.3.1.8). Genes: pta (ERCIPSTX3056_109, A0A451DJ04)
  acetyl-CoA + phosphate = acetyl phosphate + CoA [RHEA:19521]
